1,4-dihydroxy-2-naphthoate biosynthesis in Corynebacterium timonense

Class: Quinol/quinone metabolism. Proteins placed by automatic annotation (unreviewed entries).

Sub-pathway: 1,4-dihydroxy-2-naphthoate from chorismate
Step 2 of 7: 2-succinyl-5-enolpyruvyl-6-hydroxy-3-cyclohexene-1-carboxylic-acid synthase (EC 2.2.1.9). Genes: menD (SAMN04488539_1862, A0A1H1T106)
  isochorismate + 2-oxoglutarate + H(+) = 5-enolpyruvoyl-6-hydroxy-2-succinyl-cyclohex-3-ene-1-carboxylate + CO2 [RHEA:25593]
Step 4 of 7: o-succinylbenzoate synthase (EC 4.2.1.113). Genes: menC (SAMN04488539_1865, A0A1H1T078)
  (1R,6R)-6-hydroxy-2-succinyl-cyclohexa-2,4-diene-1-carboxylate = 2-succinylbenzoate + H2O [RHEA:10196]
Step 6 of 7: 1,4-dihydroxy-2-naphthoyl-CoA synthase (EC 4.1.3.36). Genes: menB (SAMN04488539_1880, A0A1H1T243)
  2-succinylbenzoyl-CoA + H(+) = 1,4-dihydroxy-2-naphthoyl-CoA + H2O [RHEA:26562]
